IMP biosynthesis via de novo pathway in Flavobacterium silvisoli

Class: Purine metabolism. Proteins placed by automatic annotation (unreviewed entries).

Sub-pathway: IMP from 5-formamido-1-(5-phospho-D-ribosyl)imidazole-4-carboxamide
Step 1 of 1: IMP cyclohydrolase (EC 3.5.4.10); phosphoribosylaminoimidazolecarboxamide formyltransferase (EC 2.1.2.3). Genes: purH (EZL74_02620, A0A4Q9Z8V3)
  IMP + H2O = 5-formamido-1-(5-phospho-D-ribosyl)imidazole-4-carboxamide [RHEA:18445]
  (6R)-10-formyltetrahydrofolate + 5-amino-1-(5-phospho-beta-D-ribosyl)imidazole-4-carboxamide = 5-formamido-1-(5-phospho-D-ribosyl)imidazole-4-carboxamide + (6S)-5,6,7,8-tetrahydrofolate [RHEA:22192]

Sub-pathway: N(1)-(5-phospho-D-ribosyl)glycinamide from 5-phospho-alpha-D-ribose 1-diphosphate
Step 2 of 2: phosphoribosylamine--glycine ligase (EC 6.3.4.13). Genes: purD (EZL74_01675, A0A4Q9Z4N1)
  5-phospho-beta-D-ribosylamine + glycine + ATP = N(1)-(5-phospho-beta-D-ribosyl)glycinamide + ADP + phosphate + H(+) [RHEA:17453]

Sub-pathway: N(2)-formyl-N(1)-(5-phospho-D-ribosyl)glycinamide from N(1)-(5-phospho-D-ribosyl)glycinamide (10-formyl THF route)
Step 1 of 1: phosphoribosylglycinamide formyltransferase 1 (EC 2.1.2.2). Genes: purN (EZL74_00875, A0A4Q9Z6J0)
  N(1)-(5-phospho-beta-D-ribosyl)glycinamide + (6R)-10-formyltetrahydrofolate = N(2)-formyl-N(1)-(5-phospho-beta-D-ribosyl)glycinamide + (6S)-5,6,7,8-tetrahydrofolate + H(+) [RHEA:15053]

Sub-pathway: 5-amino-1-(5-phospho-D-ribosyl)imidazole from N(2)-formyl-N(1)-(5-phospho-D-ribosyl)glycinamide
Step 1 of 2: phosphoribosylformylglycinamidine synthase (EC 6.3.5.3). Genes: purL (EZL74_11750, A0A4Q9YWR0)
  N(2)-formyl-N(1)-(5-phospho-beta-D-ribosyl)glycinamide + L-glutamine + ATP + H2O = 2-formamido-N(1)-(5-O-phospho-beta-D-ribosyl)acetamidine + L-glutamate + ADP + phosphate + H(+) [RHEA:17129]
Step 2 of 2: phosphoribosylformylglycinamidine cyclo-ligase (EC 6.3.3.1). Genes: EZL74_06230 (A0A4Q9Z656)
  2-formamido-N(1)-(5-O-phospho-beta-D-ribosyl)acetamidine + ATP = 5-amino-1-(5-phospho-beta-D-ribosyl)imidazole + ADP + phosphate + H(+) [RHEA:23032]

Sub-pathway: 5-amino-1-(5-phospho-D-ribosyl)imidazole-4-carboxylate from 5-amino-1-(5-phospho-D-ribosyl)imidazole (N5-CAIR route)
Step 1 of 2: 5-(carboxyamino)imidazole ribonucleotide synthase (EC 6.3.4.18). Genes: purK (EZL74_09235, A0A4Q9YXT5)
  5-amino-1-(5-phospho-beta-D-ribosyl)imidazole + hydrogencarbonate + ATP = 5-carboxyamino-1-(5-phospho-D-ribosyl)imidazole + ADP + phosphate + 2 H(+) [RHEA:19317]
Step 2 of 2: 5-(carboxyamino)imidazole ribonucleotide mutase (EC 5.4.99.18). Genes: purE (EZL74_09240, A0A4Q9YZS0)
  5-carboxyamino-1-(5-phospho-D-ribosyl)imidazole + H(+) = 5-amino-1-(5-phospho-D-ribosyl)imidazole-4-carboxylate [RHEA:13193]

Sub-pathway: 5-amino-1-(5-phospho-D-ribosyl)imidazole-4-carboxamide from 5-amino-1-(5-phospho-D-ribosyl)imidazole-4-carboxylate
Step 1 of 2: phosphoribosylaminoimidazolesuccinocarboxamide synthase (EC 6.3.2.6). Genes: purC (EZL74_07075, A0A4Q9YYX2)
  5-amino-1-(5-phospho-D-ribosyl)imidazole-4-carboxylate + L-aspartate + ATP = (2S)-2-[5-amino-1-(5-phospho-beta-D-ribosyl)imidazole-4-carboxamido]succinate + ADP + phosphate + 2 H(+) [RHEA:22628]
Step 2 of 2: adenylosuccinate lyase (EC 4.3.2.2). Genes: EZL74_10620 (A0A4Q9YSX8)
  N(6)-(1,2-dicarboxyethyl)-AMP = fumarate + AMP [RHEA:16853]
  (2S)-2-[5-amino-1-(5-phospho-beta-D-ribosyl)imidazole-4-carboxamido]succinate = 5-amino-1-(5-phospho-beta-D-ribosyl)imidazole-4-carboxamide + fumarate [RHEA:23920]
